Organism: Tranquillimonas alkanivorans. Proteins placed by automatic annotation (unreviewed entries).

Sub-pathway: acetyl-CoA from acetate
Step 1 of 2: acetate kinase (EC 2.7.2.1). Genes: ackA (SAMN04488047_10266, A0A1I5M4M6)
  acetate + ATP = acetyl phosphate + ADP [RHEA:11352]

Pathway: acetyl-CoA biosynthesis (metabolic intermediate biosynthesis) in Tranquillimonas alkanivorans.
